Organism: Setaria italica
Source: MapMan bin assignment (PLAZA 5.0)

Genes assigned to this bin (2):
- Seita.5G393200
- Seita.3G227500

MapMan bin: Carbohydrate metabolism > gluconeogenesis > cytosolic fructose-1,6-bisphosphatase
Identifier: 3.10.3
Parent bin: Carbohydrate metabolism > gluconeogenesis
